Glyoxylate and dicarboxylate metabolism in Rhodoferax fermentans JCM 7819
Subsystem of EMBL GEMs Rhodoferax fermentans JCM 7819, a genome-scale metabolic model of Rhodoferax fermentans JCM 7819. It holds 3 reactions and 7 genes.
The model file names no subsystems; reactions are grouped by the subsystem or pathway that their identifiers have in BiGG, VMH, KEGG or MetaCyc, so a group may be only a fragment of its pathway.

- Glycolate + O2 → Glyoxylate + Hydrogen peroxide in the cytosol. Glycolate oxidase (EC 1.1.3.15), encoded by WP_078366793.1 or (WP_078364562.1 and WP_078365445.1 and WP_078365446.1).
- Glyoxylate + H2O + Nicotinamide adenine dinucleotide → 2 H+ + Nicotinamide adenine dinucleotide - reduced + Oxalate in the cytosol. Glyoxylate oxidase, encoded by WP_078363959.1 or WP_078364784.1.
- Glycine + H2O + O2 → Glyoxylate + Hydrogen peroxide + Ammonium in the cytosol. Glycine oxidase (EC 1.4.3.19, 1.4.3.3), encoded by WP_078364551.1.